Chorismate biosynthesis in Tuber magnatum

Class: Metabolic intermediate biosynthesis. Proteins placed by automatic annotation (unreviewed entries).

Sub-pathway: chorismate from D-erythrose 4-phosphate and phosphoenolpyruvate
Step 1 of 7: 3-deoxy-7-phosphoheptulonate synthase (EC 2.5.1.54). Genes: C7212DRAFT_338476 (A0A317SD67)
  D-erythrose 4-phosphate + phosphoenolpyruvate + H2O = 7-phospho-2-dehydro-3-deoxy-D-arabino-heptonate + phosphate [RHEA:14717]
Step 6 of 7: 3-phosphoshikimate 1-carboxyvinyltransferase (EC 2.5.1.19); 3-dehydroquinate synthase (EC 4.2.3.4); 3-dehydroquinate dehydratase (EC 4.2.1.10); shikimate dehydrogenase (NADP(+)) (EC 1.1.1.25); shikimate kinase (EC 2.7.1.71). Genes: C7212DRAFT_272627 (A0A317SXM3)
  3-phosphoshikimate + phosphoenolpyruvate = 5-O-(1-carboxyvinyl)-3-phosphoshikimate + phosphate [RHEA:21256]
  7-phospho-2-dehydro-3-deoxy-D-arabino-heptonate = 3-dehydroquinate + phosphate [RHEA:21968]
  3-dehydroquinate = 3-dehydroshikimate + H2O [RHEA:21096]
  shikimate + NADP(+) = 3-dehydroshikimate + NADPH + H(+) [RHEA:17737]
  shikimate + ATP = 3-phosphoshikimate + ADP + H(+) [RHEA:13121]
Step 7 of 7: chorismate synthase (EC 4.2.3.5). Genes: C7212DRAFT_302215 (A0A317SDG4)
  5-O-(1-carboxyvinyl)-3-phosphoshikimate = chorismate + phosphate [RHEA:21020]
